pyrimidine deoxyribonucleosides salvage

Organism: Lactococcus lactis 1064-C11
Source: Lactococcus_lactis_1064_C11_PGDB PathoLogic 1.0 (computationally predicted pathway/genome database)

Identifier: PWY-7199
Pathway class: Pyrimidine Nucleotide Salvage
Part of: superpathway of pyrimidine deoxyribonucleoside salvage
Linked pathways: dTMP -> pyrimidine deoxyribonucleotide phosphorylation; dCMP -> pyrimidine deoxyribonucleotide phosphorylation
Evidence: computational

Steps:
1. H+ + H2O + 2'-deoxycytidine => 2'-deoxyuridine + ammonium (EC 3.5.4.5; CYTIDEAM-RXN)
   enzyme: Cytidine deaminase, encoded by cdd (PPHIGDPK_02319)
2. 2'-deoxyuridine + ATP => H+ + dUMP + ADP (EC 2.7.1.145, 2.7.1.21; DURIDKI-RXN)
   enzyme: Thymidine kinase, encoded by tdk (PPHIGDPK_00495)
3. a 5,10-methylenetetrahydrofolate + dUMP => dTMP + a 7,8-dihydrofolate (EC 2.1.1.45; THYMIDYLATESYN-RXN)
   enzyme: Thymidylate synthase, encoded by thyA (PPHIGDPK_02213)
4. thymidine + ATP => H+ + dTMP + ADP (EC 2.7.1.145, 2.7.1.21; THYKI-RXN)
   enzyme: Thymidine kinase, encoded by tdk (PPHIGDPK_00495)
5. 2'-deoxycytidine + a nucleoside triphosphate => dCMP + a nucleoside diphosphate + H+ (EC 2.7.1.74; DEOXYCYTIDINE-KINASE-RXN)
   no enzyme is linked to this step in the database
   follows step 1

Genes (3): cdd, tdk, thyA
